MapMan bin: Protein modification > phosphorylation > protein serine/threonine phosphatase superfamily > PPM/PP2C Mn/Mg-dependent phosphatase families > clade G phosphatase (DBP)
Species: Beta vulgaris subsp. vulgaris
Database: MapMan bin assignment (MapMan store resource 534)
Identifier: 18.4.25.2.7
Parent bin: Protein modification > phosphorylation > protein serine/threonine phosphatase superfamily > PPM/PP2C Mn/Mg-dependent phosphatase families

Genes assigned to this bin (4):
bv1_014370_ynwg bv2_043440_wnhq bv5_122340_gsnu bv8_192810_ggph
